Glycerol degradation via glycerol kinase pathway in Sediminitomix flava

Class: Polyol metabolism. Proteins placed by automatic annotation (unreviewed entries).

Sub-pathway: sn-glycerol 3-phosphate from glycerol
Step 1 of 1: glycerol kinase (EC 2.7.1.30). Genes: glpK (BC781_101139, A0A315ZF40)
  glycerol + ATP = sn-glycerol 3-phosphate + ADP + H(+) [RHEA:21644]
